Phytohormone action > cytokinin > transport > cytokinin transporter (ABCG14)
Hordeum vulgare, MapMan bin assignment (PLAZA 5.0)

Identifier: 11.4.4.1
Parent bin: Phytohormone action > cytokinin > transport

Genes assigned to this bin (1):
- Horvu_MOREX_7H01G072100
